# Cellular respiration > oxidative phosphorylation > cytochrome c

Organism: Acer truncatum
Source: MapMan bin assignment (PLAZA 5.0)

Cellular respiration > oxidative phosphorylation > cytochrome c > cytochrome c protein (1):
- Atru.chr13.2472

Cellular respiration > oxidative phosphorylation > cytochrome c > CCM cytochrome c maturation system (system I) (3):
Atru.chr5.1303, Atru.chr5.1334, Atru.chr7.135

Identifier: 2.4.4
Parent bin: Cellular respiration > oxidative phosphorylation
Child terms with annotated genes: Cellular respiration > oxidative phosphorylation > cytochrome c > cytochrome c protein (1); Cellular respiration > oxidative phosphorylation > cytochrome c > CCM cytochrome c maturation system (system I) (3)
